Chromatin organisation > post-translational histone modification > histone lysine methylation > histone methylation reader activities
Punica granatum, MapMan bin assignment (PLAZA 5.0)

Identifier: 12.3.3.9
Parent bin: Chromatin organisation > post-translational histone modification > histone lysine methylation
Child terms with annotated genes: Chromatin organisation > post-translational histone modification > histone lysine methylation > histone methylation reader activities > histone H3K9 methylation reader (AGDP1) (4); Chromatin organisation > post-translational histone modification > histone lysine methylation > histone methylation reader activities > histone H3K36 methylation reader (EML) (3)

Chromatin organisation > post-translational histone modification > histone lysine methylation > histone methylation reader activities > histone H3K9 methylation reader (AGDP1) (4):
PGR004G2743 PGR102G3294 PGR083G2389 PGR083G2575

Chromatin organisation > post-translational histone modification > histone lysine methylation > histone methylation reader activities > histone H3K36 methylation reader (EML) (3):
- PGR102G1817
- PGR119G0991
- PGR142G1337
